Organism: Shewanella oneidensis MR-1
Source: SONE211586Cyc 22.5 (computationally predicted pathway/genome database)

Reactions in order:
1. 2 cob(II)yrinate a,c-diamide + FMNH2 => 2 cob(I)yrinate a,c-diamide + FMN + 3 H+ (EC 1.16.8.1)
   enzyme: cob(II)yrinate a,c-diamide reductase, encoded by fldA (SO_2330); located in cytosol; evidence: computational, PMID 15189570
2. ATP + cob(I)yrinate a,c-diamide => adenosyl-cobyrinate a,c-diamide + PPPi (EC 2.5.1.17)
   enzyme: cob(I)alamin adenosyltransferase CobO, encoded by cobO (SO_1039); located in cytosol
3. adenosyl-cobyrinate a,c-diamide + 4 L-glutamine + 4 ATP + 4 H2O => 4 H+ + 4 L-glutamate + adenosylcobyrate + 4 ADP + 4 phosphate (EC 6.3.5.10)
   enzyme: cobyric acid synthase CobQ, encoded by cobQ (SO_1038); located in cytosol
4. adenosylcobyrate + (R)-1-amino-2-propanol O-2-phosphate + ATP => H+ + adenosyl-cobinamide phosphate + ADP + phosphate (EC 6.3.1.10)
   enzyme: adenosylcobinamide-phosphate synthase CobD, encoded by cobD (SO_1321); located in inner membrane
5. H+ + adenosyl-cobinamide phosphate + GTP => adenosylcobinamide-GDP + diphosphate (EC 2.7.7.62)
   enzyme: bifunctional cobinamide kinase/cobinamide phosphate guanylyltransferase CobU, encoded by cobU (SO_1037); located in cytosol
6. β-nicotinate D-ribonucleotide + 5,6-dimethylbenzimidazole => H+ + nicotinate + α-ribazole 5'-phosphate (EC 2.4.2.21)
   enzyme: nicotinate-nucleotide--dimethylbenzimidazole phosphoribosyltransferase CobT, encoded by cobT (SO_1035); located in cytosol
7. adenosylcobinamide-GDP + α-ribazole 5'-phosphate => adenosylcobalamin 5'-phosphate + GMP + H+ (EC 2.7.8.26)
   enzyme: adenosylcobinamide-GDP ribazoletransferase, encoded by cobS (SO_1036); located in inner membrane
   follows step 5
8. adenosylcobalamin 5'-phosphate + H2O => adenosylcobalamin + phosphate (EC 3.1.3.73)
   enzyme: alpha-ribazole-5-phosphate phosphatase CobC, encoded by cobC (SO_1031)

Genes (8): fldA, cobO, cobQ, cobD, cobU, cobT, cobS, cobC

Pathway name: adenosylcobalamin biosynthesis from cobyrinate a,c-diamide I

Identifier: PWY-5509
Pathway class: Adenosylcobamide Biosynthesis
Evidence: computational
